Organism: Linum usitatissimum
Source: PlantRegMap
Method: promoter motif matches that lie in conserved elements or pass the FunTFBS conservation filter

Targets with a functional binding site (FunTFBS) (150):
Lus10000854.g, Lus10000966.g, Lus10001190.g, Lus10001215.g, Lus10001489.g, Lus10001746.g, Lus10001947.g, Lus10002037.g, Lus10002217.g, Lus10003750.g, Lus10004307.g, Lus10004398.g, Lus10004572.g, Lus10004756.g, Lus10004898.g, Lus10004943.g, Lus10005035.g, Lus10005603.g, Lus10005631.g, Lus10005869.g, Lus10005991.g, Lus10005992.g, Lus10006093.g, Lus10006161.g, Lus10006393.g,
Lus10006993.g, Lus10007262.g, Lus10007648.g, Lus10007764.g, Lus10007983.g, Lus10008135.g, Lus10008136.g, Lus10008238.g, Lus10008593.g, Lus10008642.g, Lus10008743.g, Lus10009819.g, Lus10010069.g, Lus10010730.g, Lus10011138.g, Lus10011839.g, Lus10011975.g, Lus10012176.g, Lus10012484.g, Lus10012728.g, Lus10013093.g, Lus10013094.g, Lus10013145.g, Lus10013225.g, Lus10013287.g,
Lus10013338.g, Lus10014312.g, Lus10015043.g, Lus10015280.g, Lus10015335.g, Lus10015826.g, Lus10015921.g, Lus10016091.g, Lus10016162.g, Lus10016513.g, Lus10016625.g, Lus10017047.g, Lus10017435.g, Lus10017454.g, Lus10017756.g, Lus10017878.g, Lus10017937.g, Lus10018948.g, Lus10019665.g, Lus10020018.g, Lus10020020.g, Lus10020540.g, Lus10020942.g, Lus10021070.g, Lus10021515.g,
Lus10021684.g, Lus10021852.g, Lus10022260.g, Lus10022524.g, Lus10023645.g, Lus10023676.g, Lus10023734.g, Lus10023789.g, Lus10024263.g, Lus10024494.g, Lus10024542.g, Lus10024835.g, Lus10024838.g, Lus10025041.g, Lus10025214.g, Lus10025403.g, Lus10025801.g, Lus10025935.g, Lus10026140.g, Lus10027763.g, Lus10028107.g, Lus10028128.g, Lus10028162.g, Lus10028192.g, Lus10028348.g,
Lus10028485.g, Lus10028829.g, Lus10028922.g, Lus10028992.g, Lus10029115.g, Lus10029259.g, Lus10029915.g, Lus10030760.g, Lus10030881.g, Lus10031436.g, Lus10032199.g, Lus10032212.g, Lus10032497.g, Lus10032632.g, Lus10033017.g, Lus10033225.g, Lus10033232.g, Lus10033354.g, Lus10033645.g, Lus10034151.g, Lus10034525.g, Lus10034526.g, Lus10034827.g, Lus10034883.g, Lus10036580.g,
Lus10037155.g, Lus10037306.g, Lus10037610.g, Lus10038295.g, Lus10039185.g, Lus10039695.g, Lus10040121.g, Lus10040431.g, Lus10040481.g, Lus10040773.g, Lus10040872.g, Lus10041096.g, Lus10041296.g, Lus10041520.g, Lus10041862.g, Lus10042061.g, Lus10042218.g, Lus10042354.g, Lus10042606.g, Lus10042713.g, Lus10042831.g, Lus10042944.g, Lus10043058.g, Lus10043059.g, Lus10043216.g

Regulon: Lus10002381.g targets
